Gut microbiome atlas model msp_0634: Terpenoid backbone biosynthesis
Organism: unclassified Flavonifractor (metagenomic species pangenome msp_0634)
15 reactions.
The model file names no subsystems; reactions are grouped by the subsystem or pathway that their identifiers have in BiGG, VMH, KEGG or MetaCyc, so a group may be only a fragment of its pathway.

1. (R)-Mevalonate:NAD+ oxidoreductase (CoA-acetylating) (rxn01500), EC 1.1.1.88
   2 NAD + CoA + Mevalonic acid <=> 2 NADH + 2 H+ + HMG-CoA  (cytosol)

2. ATP:(R)-5-phosphomevalonate phosphotransferase (rxn02322), EC 2.7.4.2
   ATP + 5-phosphomevalonate <=> ADP + 5-diphosphomevalonate  (cytosol)

3. ATP:(R)-5-diphosphomevalonate carboxy-lyase (dehydrating) (rxn00829), EC 4.1.1.33
   ATP + 5-diphosphomevalonate => ADP + Phosphate + CO2 + Isopentenyldiphosphate  (cytosol)

4. Isopentenyl-diphosphate delta3-delta2-isomerase (rxn00830), EC 5.3.3.2
   Isopentenyldiphosphate <=> DMAPP  (cytosol)

5. Dimethylallyl-diphosphate:isopentenyl-diphosphate (rxn01213), EC 2.5.1.1, 2.5.1.10, 2.5.1.29
   Isopentenyldiphosphate + DMAPP => PPi + Geranyldiphosphate  (cytosol)

6. Geranyl-diphosphate:isopentenyl-diphosphate geranyltrans-transferase (rxn01466), EC 2.5.1.1, 2.5.1.10, 2.5.1.29
   Isopentenyldiphosphate + Geranyldiphosphate => PPi + Farnesyldiphosphate  (cytosol)

7. trans,trans-Farnesyl-diphosphate:isopentenyl-diphosphate (rxn01486), EC 2.5.1.29
   Isopentenyldiphosphate + Farnesyldiphosphate => PPi + Geranylgeranyl diphosphate  (cytosol)

8. decaprenyl synthase (rxn10785), EC 2.5.1.91
   7 Isopentenyldiphosphate + Farnesyldiphosphate => 7 PPi + all trans Decaprenyl diphosphate  (cytosol)

9. di-trans,poly-cis-Decaprenyl-diphosphate:isopentenyl-diphosphate (rxn04308), EC 2.5.1.31
   7 Isopentenyldiphosphate + trans,trans,cis-Geranylgeranyl diphosphate => 7 PPi + Bactoprenyl diphosphate  (cytosol)

10. CTP: 2-C-Methyl-D-erythritol 4-phosphate cytidylyltransferase (rxn03907), EC 2.7.7.60
   CTP + 2-C-methyl-D-erythritol4-phosphate <=> PPi + 4--cytidine5-diphospho-2-C-methyl-D-erythritol  (cytosol)

11. 2-Phospho-4-(cytidine 5'-diphospho)-2-C-methyl-D-erythritol (rxn03910), EC 4.6.1.12
   CMP + 2-C-methyl-D-erythritol2-4-cyclodiphosphate => 2-phospho-4--cytidine5-diphospho-2-C-methyl-D-erythritol  (cytosol)

12. 1-Deoxy-D-xylulose-5-phosphate isomeroreductase (rxn03958), EC 1.1.1.267
   NADP + 2-C-methyl-D-erythritol4-phosphate <=> NADPH + H+ + 1-deoxy-D-xylulose5-phosphate  (cytosol)

13. (E)-4-hydroxy-3-methylbut-2-en-1-yl-diphosphate:oxidized ferredoxinoxidoreductase (hydrating) (rxn14070), EC 1.17.7.1
   2-C-methyl-D-erythritol2-4-cyclodiphosphate + 2 Reducedferredoxin <=> H2O + 1-Hydroxy-2-methyl-2-butenyl 4-diphosphate + 2 Oxidizedferredoxin  (cytosol)

14. isopentenyl-diphosphate:NAD(P)+ oxidoreductase (rxn04113), EC 1.17.1.2
   NADPH + H+ + 1-Hydroxy-2-methyl-2-butenyl 4-diphosphate => H2O + NADP + Isopentenyldiphosphate  (cytosol)

15. 1-hydroxy-2-methyl-2-(E)-butenyl 4-diphosphate reductase (dmpp) (rxn08352), EC 1.17.1.2
   NADH + H+ + 1-Hydroxy-2-methyl-2-butenyl 4-diphosphate => H2O + NAD + DMAPP  (cytosol)